EMBL GEMs Microvirga guangxiensis CGMCC 1 7666: Inorganic Ion Transport and Metabolism
Organism: Microvirga guangxiensis CGMCC 1 7666
45 reactions and 34 genes.
The model file names no subsystems; reactions are grouped by the subsystem or pathway that their identifiers have in BiGG, VMH, KEGG or MetaCyc, so a group may be only a fragment of its pathway.

1. Calcium (Ca+2) transport out via proton antiport (periplasm)
   Calcium [cytosol] + H+ [periplasm] => H+ [cytosol] + Calcium [periplasm]
   Genes: WP_091127887.1

2. Calcium / sodium antiporter (1:1)
   Calcium [cytosol] + Sodium [periplasm] <=> Sodium [cytosol] + Calcium [periplasm]
   Genes: WP_091136948.1

3. Chloride transport out via proton antiport (2:1) (periplasm)
   H+ [cytosol] + 2 Chloride [periplasm] => 2 Chloride [cytosol] + H+ [periplasm]

4. Cuprous Oxidase (Cu+1), EC 1.16.3
   4 Cu+ + 4 H+ + O2 => 4 Cu2+ + 2 H2O  (periplasm)
   Genes: WP_091133563.1

5. Copper transport in via permease (no H+)
   Cu2+ [periplasm] => Cu2+ [cytosol]

6. Copper (Cu+2) ABC transporter (periplasm), EC 3.6.3.4
   ATP [cytosol] + Cu2+ [cytosol] + H2O [cytosol] => ADP [cytosol] + H+ [cytosol] + Phosphate [cytosol] + Cu2+ [periplasm]
   Genes: WP_091128792.1 or WP_091138777.1

7. FMNH2-dependent monooxygenase, EC 1.14.14.5
   Reduced FMN + Isethionic acid + O2 => FMN + Glycolaldehyde + H+ + H2O + Sulfite  (cytosol)

8. FMNH2-dependent monooxygenase (ethanesulfonate)
   Ethanesulfonate + Reduced FMN + O2 => Acetaldehyde + FMN + H+ + H2O + Sulfite  (cytosol)

9. FMNH2-dependent monooxygenase (butanesulfonate), EC 1.14.14.5
   Butanesulfonate + Reduced FMN + O2 => Butanal + FMN + H+ + H2O + Sulfite  (cytosol)

10. FMNH2-dependent monooxygenase (sulfoacetate)
   Reduced FMN + O2 + Sulfoacetate => FMN + Glyoxylate + H+ + H2O + Sulfite  (cytosol)

11. Iron (II) transport via ABC system (periplasm)
   ATP [cytosol] + H2O [cytosol] + Fe2+ [periplasm] => ADP [cytosol] + Fe2+ [cytosol] + H+ [cytosol] + Phosphate [cytosol]
   Genes: WP_091133381.1 or WP_091137279.1

12. Fe-enterobactin transport via ABC system (periplasm), EC 3.6.3.34
   ATP [cytosol] + H2O [cytosol] + Fe-enterobactin [periplasm] => ADP [cytosol] + Fe-enterobactin [cytosol] + H+ [cytosol] + Phosphate [cytosol]

13. Fe-enterobactin reduction (Fe(III)-unloading)
   Flavin adenine dinucleotide reduced + 2 Fe-enterobactin => 2 Enterochelin + Flavin adenine dinucleotide oxidized + 2 Fe2+ + 2 H+  (cytosol)

14. Enterochelin transport (secretion periplasm)
   Enterochelin [periplasm] + H+ [periplasm] => H+ [cytosol] + Enterochelin [extracellular space]
   Genes: WP_091138314.1 or WP_091139565.1

15. Ferroxidase, EC 1.16.3.1
   4 Fe2+ + 4 H+ + O2 => 4 Fe3+ + 2 H2O  (periplasm)
   Genes: WP_091133563.1

16. Iron (III) transport via ABC system (periplasm to cytoplasm), EC 3.6.3.30
   ATP [cytosol] + H2O [cytosol] + Fe3+ [periplasm] => ADP [cytosol] + Fe3+ [cytosol] + H+ [cytosol] + Phosphate [cytosol]
   Genes: WP_091128354.1 and WP_091129980.1 and WP_091138266.1

17. Mercury (Hg+2) ABC transporter (periplasm)
   ATP [cytosol] + H2O [cytosol] + Hg2+ [cytosol] => ADP [cytosol] + H+ [cytosol] + Phosphate [cytosol] + Hg2+ [periplasm]
   Genes: WP_091138777.1

18. Magnesium (+2) transport in via diffusion
   Magnesium [periplasm] => Magnesium [cytosol]
   Genes: WP_091139894.1

19. Magnesium (Mg+2) ABC transporter (ubtake, periplasm), EC 3.6.3.2
   ATP [cytosol] + H2O [cytosol] + Magnesium [periplasm] => ADP [cytosol] + H+ [cytosol] + Magnesium [cytosol] + Phosphate [cytosol]
   Genes: WP_091136215.1 or WP_091138425.1

20. Manganese (Mn+2) transport out via proton antiport (periplasm)
   Mn2+ [cytosol] + H+ [periplasm] => H+ [cytosol] + Mn2+ [periplasm]
   Genes: WP_091130532.1 or WP_091138993.1

21. Molybdate transport via ABC system (periplasm), EC 3.6.3.29
   ATP [cytosol] + H2O [cytosol] + Molybdate [periplasm] => ADP [cytosol] + H+ [cytosol] + Molybdate [cytosol] + Phosphate [cytosol]
   Genes: WP_091133787.1 and WP_091133789.1 and WP_091134287.1

22. Sodium proton antiporter (H:NA is 2) (periplasm)
   Sodium [cytosol] + 2 H+ [periplasm] => 2 H+ [cytosol] + Sodium [periplasm]
   Genes: WP_091131159.1 or WP_091135738.1

23. Sodium transport out via proton antiport (cytoplasm to periplasm)
   Sodium [cytosol] + H+ [periplasm] => H+ [cytosol] + Sodium [periplasm]
   Genes: WP_091133237.1 or WP_091133493.1

24. Ammonia reversible transport (periplasm)
   Ammonium [periplasm] <=> Ammonium [cytosol]
   Genes: WP_091130193.1 (can also be spontaneous)

25. Nitrite transport in via proton symport, reversible (periplasm)
   H+ [periplasm] + Nitrite [periplasm] <=> H+ [cytosol] + Nitrite [cytosol]

26. O2 transport via diffusion (periplasm)
   O2 [periplasm] <=> O2 [cytosol]
   Genes: none (spontaneous)

27. Phosphate transport via ABC system (uptake, periplasm), EC 3.6.3.27
   ATP [cytosol] + H2O [cytosol] + Phosphate [periplasm] => ADP [cytosol] + H+ [cytosol] + 2 Phosphate [cytosol]
   Genes: WP_091139558.1 and WP_091139561.1 and WP_091139563.1 and WP_091139565.1

28. Salmochelin S4 Fe III transport via ABC system periplasm
   ATP [cytosol] + H2O [cytosol] + Salmochelin-S4-Fe-III [periplasm] => ADP [cytosol] + H+ [cytosol] + Phosphate [cytosol] + Salmochelin-S4-Fe-III [cytosol]

29. Salmochelin S4 Fe III reduction Fe III unloading
   Flavin adenine dinucleotide reduced + 2 Salmochelin-S4-Fe-III => Flavin adenine dinucleotide oxidized + 2 Fe2+ + 2 H+ + 2 Salmochelin-S4  (cytosol)

30. Salmochelin S4 transport secretion periplasm
   H+ [periplasm] + Salmochelin-S4 [periplasm] => H+ [cytosol] + Salmochelin-S4 [extracellular space]

31. Sulfate transport via ABC system (periplasm), EC 3.6.3.25
   ATP [cytosol] + H2O [cytosol] + Sulfate [periplasm] => ADP [cytosol] + H+ [cytosol] + Phosphate [cytosol] + Sulfate [cytosol]
   Genes: WP_091133787.1 and WP_091133789.1 and WP_091134287.1

32. Cadmium (Cd+2) ABC transporter (periplasm), EC 3.6.3.46
   ATP [cytosol] + Cadmium [cytosol] + H2O [cytosol] => ADP [cytosol] + H+ [cytosol] + Phosphate [cytosol] + Cadmium [periplasm]
   Genes: WP_091138777.1

33. Cadmium (+2) transport in via permease (no H+)
   Cadmium [periplasm] => Cadmium [cytosol]

34. Cadmium (Cd+2) transport out via proton antiport (periplasm)
   Cadmium [cytosol] + H+ [periplasm] => H+ [cytosol] + Cadmium [periplasm]
   Genes: WP_091130532.1 or WP_091138993.1

35. Cobalt (Co+2) ABC transporter (periplasm)
   ATP [cytosol] + Co2+ [cytosol] + H2O [cytosol] => ADP [cytosol] + H+ [cytosol] + Phosphate [cytosol] + Co2+ [periplasm]
   Genes: WP_091133691.1 or WP_091138777.1

36. Cobalt transport in via permease (no H+)
   Co2+ [periplasm] => Co2+ [cytosol]
   Genes: WP_091139894.1

37. Cobalt (Co+2) transport out via proton antiport (periplasm)
   Co2+ [cytosol] + H+ [periplasm] => H+ [cytosol] + Co2+ [periplasm]
   Genes: WP_091130532.1 or WP_091138993.1

38. Potassium transport in via proton symport (periplasm)
   H+ [periplasm] + Potassium [periplasm] => H+ [cytosol] + Potassium [cytosol]
   Genes: WP_091131261.1 or WP_091139273.1 or (WP_091139270.1 and WP_091139273.1)

39. Potassium transport out via proton antiport (periplasm)
   Potassium [cytosol] + H+ [periplasm] => H+ [cytosol] + Potassium [periplasm]
   Genes: WP_091133237.1 or WP_091133493.1 or WP_091134461.1 or WP_091135295.1

40. Nickle (Ni+2) ABC transporter (periplasm), EC 3.6.3.24
   ATP [cytosol] + H2O [cytosol] + Nickel [cytosol] => ADP [cytosol] + H+ [cytosol] + Phosphate [cytosol] + Nickel [periplasm]
   Genes: WP_091138777.1

41. Nickel (+2) transport in via permease (no H+)
   Nickel [periplasm] => Nickel [cytosol]
   Genes: WP_091139894.1

42. Nickle (Ni+2) transport out via proton antiport (periplasm)
   Nickel [cytosol] + H+ [periplasm] => H+ [cytosol] + Nickel [periplasm]
   Genes: WP_091130532.1 or WP_091138993.1

43. Zinc (Zn+2) ABC transporter, efflux (periplasm), EC 3.6.3.5
   ATP [cytosol] + H2O [cytosol] + Zinc [cytosol] => ADP [cytosol] + H+ [cytosol] + Phosphate [cytosol] + Zinc [periplasm]
   Genes: WP_091133691.1 or WP_091138777.1

44. Zinc (Zn+2) transport via ABC system (periplasm), EC 3.6.3.5
   ATP [cytosol] + H2O [cytosol] + Zinc [periplasm] => ADP [cytosol] + H+ [cytosol] + Phosphate [cytosol] + Zinc [cytosol]

45. Zinc (Zn+2) transport out via proton antiport (periplasm)
   Zinc [cytosol] + H+ [periplasm] => H+ [cytosol] + Zinc [periplasm]
   Genes: WP_091130532.1 or WP_091138993.1

Genes: WP_091127887.1, WP_091136948.1, WP_091138777.1, WP_091130532.1, WP_091138993.1, WP_091133691.1, WP_091139894.1, WP_091133563.1, WP_091128792.1, WP_091133381.1, WP_091137279.1, WP_091128354.1, WP_091129980.1, WP_091138266.1, WP_091138314.1, WP_091139565.1, WP_091131261.1, WP_091139273.1, WP_091139270.1, WP_091133237.1, WP_091133493.1, WP_091134461.1, WP_091135295.1, WP_091136215.1, WP_091138425.1, WP_091133787.1, WP_091133789.1, WP_091134287.1, WP_091131159.1, WP_091135738.1, WP_091130193.1, WP_091139558.1, WP_091139561.1, WP_091139563.1